Gut microbiome atlas model msp_0561: Nicotinate and nicotinamide metabolism
Organism: unclassified Lachnospiraceae (metagenomic species pangenome msp_0561)
15 reactions.
The model file names no subsystems; reactions are grouped by the subsystem or pathway that their identifiers have in BiGG, VMH, KEGG or MetaCyc, so a group may be only a fragment of its pathway.

1. NAD+ phosphohydrolase (rxn00076), EC 3.6.1.22, 3.6.1.9
   H2O + NAD => AMP + Nicotinamide ribonucleotide  (cytosol)

2. ATP:nicotinamide-nucleotide adenylyltransferase (rxn00105), EC 2.7.7.1, 2.7.7.18
   ATP + Nicotinamide ribonucleotide <=> NAD + PPi  (cytosol)

3. Nicotinamide-D-ribonucleotide amidohydrolase (rxn01669), EC 3.5.1.42
   H2O + Nicotinamide ribonucleotide => NH3 + Nicotinate ribonucleotide  (cytosol)

4. Nicotinate D-ribonucleotide:pyrophosphate phosphoribosyltransferase (rxn01265), EC 2.4.2.11
   PPi + Nicotinate ribonucleotide <=> H+ + PRPP + Niacin  (cytosol)

5. Nicotinate D-ribonucleoside:orthophosphate ribosyltransferase (rxn01647), EC 2.4.2.1
   Phosphate + Nicotinate D-ribonucleoside <=> Niacin + Ribose 1-phosphate  (cytosol)

6. N-Ribosylnicotinamide:orthophosphate ribosyltransferase (rxn01646), EC 2.4.2.1
   Phosphate + N-Ribosylnicotinamide <=> Nicotinamide + Ribose 1-phosphate  (cytosol)

7. ATP:nicotinamide-nucleotide adenylyltransferase (rxn02155), EC 2.7.7.1, 2.7.7.18
   ATP + Nicotinate ribonucleotide <=> PPi + Deamido-NAD  (cytosol)

8. Deamido-NAD+:L-glutamine amido-ligase (AMP-forming) (rxn00190), EC 6.3.5.1
   H2O + ATP + L-Glutamine + Deamido-NAD => NAD + PPi + AMP + L-Glutamate  (cytosol)

9. Deamino-NAD+ nucleotidohydrolase (rxn02154), EC 3.6.1.9, 3.6.1.22
   H2O + Deamido-NAD => AMP + Nicotinate ribonucleotide  (cytosol)

10. Nicotinate D-ribonucleotide phosphohydrolase (rxn02400), EC 3.1.3.5
   H2O + Nicotinate ribonucleotide => Phosphate + H+ + Nicotinate D-ribonucleoside  (cytosol)

11. Nicotinamide ribonucleotide phosphohydrolase (rxn01670), EC 3.1.3.5
   H2O + Nicotinamide ribonucleotide => Phosphate + H+ + N-Ribosylnicotinamide  (cytosol)

12. N-Ribosylnicotinamide ribohydrolase (rxn00942), EC 3.2.2.1
   H2O + N-Ribosylnicotinamide => H+ + D-Ribose + Nicotinamide  (cytosol)

13. ATP:NAD+ 2'-phosphotransferase (rxn00077), EC 2.7.1.23
   ATP + NAD => NADP + ADP  (cytosol)

14. 2,3-Dimethylmalate hydro-lyase (rxn02202), EC 4.2.1.85
   2,3-Dimethylmalate <=> H2O + Dimethylmaleic acid  (cytosol)

15. quinolinate synthase (rxn02988), EC 2.5.1.72
   Glycerone-phosphate + Iminoaspartate => 2 H2O + Phosphate + H+ + Quinolinate  (cytosol)